MapMan bin: Protein biosynthesis > organelle machinery > peptide deformylation > formylmethionine deformylase (PDF)
Species: Zea mays
Database: MapMan bin assignment (MapMan store resource 537)
Identifier: 17.6.6.1
Parent bin: Protein biosynthesis > organelle machinery > peptide deformylation

Genes assigned to this bin (2):
- LOC100272955 (uncharacterized LOC100272955)
- LOC103636114 (peptide deformylase 1B, chloroplastic)
